Isoprenoid biosynthesis in Oceanisphaera profunda SM1222

Genome GCF_002157895.1 (Gammaproteobacteria); 9 of 18 orthologous groups present.

- GlpA, Glycerol-3-phosphate dehydrogenase (COG0578; EC 1.1.5.3): CBP31_RS14915 (WP_227875225.1, 513 aa)
- GpsA, Glycerol-3-phosphate dehydrogenase (COG0240; EC 1.1.1.94): CBP31_RS06255 (WP_087035528.1, 334 aa)
- Dxr, 1-deoxy-D-xylulose 5-phosphate reductoisomerase (COG0743; EC 1.1.1.267): CBP31_RS03220 (WP_087034843.1, 396 aa)
- IspA, Geranylgeranyl pyrophosphate synthase (COG0142; EC 2.5.1.10): CBP31_RS11060 (WP_169713021.1, 324 aa), CBP31_RS11885 (WP_087037541.1, 308 aa)
- IspD, 2-C-methyl-D-erythritol 4-phosphate cytidylyltransferase (COG1211; EC 2.7.7.60): CBP31_RS04600 (WP_227875140.1, 235 aa)
- IspE, 4-diphosphocytidyl-2-C-methyl-D-erythritol 2-phosphate synthase (COG1947; EC 2.7.1.148): CBP31_RS12285 (WP_087037689.1, 289 aa)
- IspF, 2-C-methyl-D-erythritol 2,4-cyclodiphosphate synthase (COG0245; EC 4.6.1.12): CBP31_RS04595 (WP_087035081.1, 158 aa)
- IspG, 4-hydroxy-3-methylbut-2-enyl diphosphate synthase IspG/GcpE (COG0821; EC 1.17.7.1;EC 1.17.7.3): CBP31_RS03785 (WP_087034940.1, 372 aa)
- IspH, 4-Hydroxy-3-methylbut-2-enyl diphosphate reductase IspH (COG0761; EC 1.17.7.4): CBP31_RS10350 (WP_087037016.1, 314 aa)
Not found in this genome: DAK1 (COG2376), GldA (COG0371), PksG (COG3425), HMG1 (COG1257), ERG12 (COG1577), ERG8 (COG3890), MVD1 (COG3407), Idi (COG1443), LldD (COG1304)
